A KEGG organism pathway
Organism: Nocardia mangyaensis (Prokaryotes > Bacteria > Actinomycetota > Nocardia)
Projected from a reference pathway through KEGG orthologs, so not all of it need apply to this organism.

Reactions:
Homogentisate => 4-Maleylacetoacetate. Homogentisate + Oxygen <=> 4-Maleylacetoacetate (R02519, EC 1.13.11.5). Catalysed by homogentisate 1,2-dioxygenase: BOX37_30390.
4-Fumarylacetoacetate => Fumarate + Acetoacetate. Acetoacetate + Fumarate <=> 4-Fumarylacetoacetate + H2O (R01364, EC 3.7.1.2). Catalysed by fumarylacetoacetase: BOX37_30395.
Acrylamide => Acrylic acid. Acrylic acid + Ammonia <=> Acrylamide + H2O (R05551, EC 3.5.1.4). Catalysed by amidase: BOX37_01790, BOX37_05485, BOX37_05875, BOX37_07120, BOX37_08110, BOX37_19695.
Phenylacetaldehyde => Phenylacetic acid. Phenylacetaldehyde + NAD+ + H2O <=> Phenylacetic acid + NADH + H+ (R02536, EC 1.2.1.39). Catalysed by phenylacetaldehyde dehydrogenase: BOX37_18185.
2-Phenylacetamide => Phenylacetic acid. 2-Phenylacetamide + H2O <=> Phenylacetic acid + Ammonia (R02540, EC 3.5.1.4). Catalysed by amidase: BOX37_01790, BOX37_05485, BOX37_05875, BOX37_07120, BOX37_08110, BOX37_19695.
Phenylacetonitrile => Phenylacetic acid. Phenylacetonitrile + 2 H2O <=> Phenylacetic acid + Ammonia (R07855, EC 3.5.5.1). Catalysed by nitrilase: BOX37_04110, BOX37_04125.

Compounds on the reference map, across all species:
Fumarate; Acetoacetate; (S)-Lactate; Acrylic acid; Homogentisate; 2-Hydroxy-2,4-pentadienoate; Phenylacetaldehyde; Lactoyl-CoA; Propenoyl-CoA; 4-Maleylacetoacetate; 4-Fumarylacetoacetate; Acrylamide; Acrylonitrile; 2-Phenylacetamide; 3-Hydroxyphenylacetate; 2-Hydroxyphenylacetate; Styrene; Styrene-cis-2,3-dihydrodiol; 3-Vinylcatechol; Phenylacetic acid; 2-Hydroxy-6-oxoocta-2,4,7-trienoate; Phenylacetonitrile; (Z)-Phenylacetaldehyde oxime; (S)-2-Phenyloxirane

The pathway described above: Styrene degradation - Nocardia mangyaensis
KEGG pathway nsl00643
Class: Metabolism > Xenobiotics biodegradation and metabolism

Related pathways:
Citrate cycle (TCA cycle); Phenylalanine metabolism; Benzoate degradation; Pyruvate metabolism; Propanoate metabolism
